Organism: Trichinella murrelli. Proteins placed by automatic annotation (unreviewed entries).

Sub-pathway: AMP from IMP
Step 1 of 2: adenylosuccinate synthase (EC 6.3.4.4). Genes: T05_5639 (A0A0V0THZ5)
  IMP + L-aspartate + GTP = N(6)-(1,2-dicarboxyethyl)-AMP + GDP + phosphate + 2 H(+) [RHEA:15753]

Pathway: AMP biosynthesis via de novo pathway (purine metabolism) in Trichinella murrelli.
